# Pyruvate metabolism - Spiroplasma corruscae
KEGG pathway scou00620
Organism: Spiroplasma corruscae (Prokaryotes > Bacteria > Mycoplasmatota > Spiroplasma)
Projected from a reference pathway through KEGG orthologs, so not all of it need apply to this organism.
Class: Metabolism > Carbohydrate metabolism

## Pyruvate oxidation, pyruvate => acetyl-CoA (module M00307, complete in this genome)
1) Pyruvate + Thiamin diphosphate => 2-(alpha-Hydroxyethyl)thiamine diphosphate. Pyruvate + Thiamin diphosphate <=> 2-(alpha-Hydroxyethyl)thiamine diphosphate + CO2 (R00014, EC 1.2.4.1). Catalysed by pyruvate dehydrogenase E1 component subunit alpha: pdhA (SCORR_v1c04310); pyruvate dehydrogenase E1 component subunit beta: pdhB (SCORR_v1c04320).
2) 2-(alpha-Hydroxyethyl)thiamine diphosphate + Enzyme N6-(lipoyl)lysine <=> [Dihydrolipoyllysine-residue acetyltransferase] S-acetyldihydrolipoyllysine + Thiamin diphosphate (R03270, EC 1.2.4.1). Catalysed by pyruvate dehydrogenase E1 component subunit alpha: pdhA; pyruvate dehydrogenase E1 component subunit beta: pdhB.
3) [Dihydrolipoyllysine-residue acetyltransferase] S-acetyldihydrolipoyllysine <=> Acetyl-CoA + Enzyme N6-(dihydrolipoyl)lysine. Acetyl-CoA + Enzyme N6-(dihydrolipoyl)lysine <=> CoA + [Dihydrolipoyllysine-residue acetyltransferase] S-acetyldihydrolipoyllysine (R02569, EC 2.3.1.12). Catalysed by pyruvate dehydrogenase E2 component (dihydrolipoyllysine-residue acetyltransferase): pdhC (SCORR_v1c04330).
- Alternative to steps 1-3: Pyruvate => Acetyl-CoA. Pyruvate + CoA + NAD+ <=> Acetyl-CoA + CO2 + NADH + H+ (R00209, EC 1.2.1.104). Catalysed by pyruvate dehydrogenase E1 component subunit alpha: pdhA; pyruvate dehydrogenase E1 component subunit beta: pdhB; dihydrolipoyl dehydrogenase: pdhD (SCORR_v1c04340); pyruvate dehydrogenase E2 component (dihydrolipoyllysine-residue acetyltransferase): pdhC.
4) Enzyme N6-(dihydrolipoyl)lysine <=> Enzyme N6-(lipoyl)lysine. Enzyme N6-(dihydrolipoyl)lysine + NAD+ <=> Enzyme N6-(lipoyl)lysine + NADH + H+ (R07618, EC 1.8.1.4). Catalysed by dihydrolipoyl dehydrogenase: pdhD.

## Phosphate acetyltransferase-acetate kinase pathway, acetyl-CoA => acetate (module M00579, complete in this genome)
1) Acetyl-CoA <=> Acetyl phosphate. Acetyl-CoA + Orthophosphate <=> CoA + Acetyl phosphate (R00230, EC 2.3.1.8). Catalysed by phosphate acetyltransferase: pta (SCORR_v1c10040).
2) Acetyl phosphate <=> Acetate. ATP + Acetate <=> ADP + Acetyl phosphate (R00315, EC 2.7.2.1). Catalysed by acetate kinase: ackA (SCORR_v1c10050).

## Further reactions
- Phosphoenolpyruvate => Pyruvate. ATP + Pyruvate <=> ADP + Phosphoenolpyruvate (R00200, EC 2.7.1.40). Catalysed by pyruvate kinase: pyk (SCORR_v1c08540), pyk (SCORR_v1c08550).
- Acetyl-CoA + Formate <=> Pyruvate. Acetyl-CoA + Formate <=> CoA + Pyruvate (R00212, EC 2.3.1.54). Catalysed by formate C-acetyltransferase: pflD (SCORR_v1c00840).
- Phosphoenolpyruvate => Pyruvate. Nucleoside triphosphate + Pyruvate <=> NDP + Phosphoenolpyruvate (R02320, EC 2.7.1.40). Catalysed by pyruvate kinase: pyk.
- (S)-Lactate <=> Pyruvate. (S)-Lactate + NAD+ <=> Pyruvate + NADH + H+ (R00703, EC 1.1.1.27). Catalysed by L-lactate dehydrogenase: ldh (SCORR_v1c01310).
- Acetaldehyde <=> Acetyl-CoA. Acetaldehyde + CoA + NAD+ <=> Acetyl-CoA + NADH + H+ (R00228, EC 1.2.1.10). Catalysed by acetaldehyde dehydrogenase / alcohol dehydrogenase: adhE (SCORR_v1c00830).
- Ethanol <=> Acetaldehyde. Ethanol + NAD+ <=> Acetaldehyde + NADH + H+ (R00754, EC 1.1.1.1). Catalysed by acetaldehyde dehydrogenase / alcohol dehydrogenase: adhE; alcohol dehydrogenase, propanol-preferring: adhP (SCORR_v1c08820).
- (R)-S-Lactoylglutathione => (R)-Lactate. (R)-S-Lactoylglutathione + H2O <=> Glutathione + (R)-Lactate (R01736, EC 3.1.2.6). Catalysed by hydroxyacylglutathione hydrolase: SCORR_v1c04930.

## Modules complete in this genome
- Phosphate acetyltransferase-acetate kinase pathway, acetyl-CoA => acetate (M00579)
- Pyruvate oxidation, pyruvate => acetyl-CoA (M00307)
